A KEGG organism pathway
Organism: Levilactobacillus brevis ATCC 367 (Prokaryotes > Bacteria > Bacilli > Levilactobacillus)
Genes are placed on KEGG's reference pathway by orthology. The organism may not use every step.

Genes:
  LVIS_0664: enolase [K01689; EC 4.2.1.11]
  LVIS_0669: Exoribonuclease R [K12573; EC 3.1.13.1]
  LVIS_0505: Superfamily II DNA and RNA helicase [K05592; EC 5.6.2.7]
  LVIS_0774: ATP-dependent DNA helicase RecQ [K03654; EC 5.6.2.4]
  LVIS_1751: ATP-dependent DNA helicase RecQ [K03654; EC 5.6.2.4]
  LVIS_1235: Predicted membrane-associated HD superfamily hydrolase [K18682; EC 3.1.-.-]
  LVIS_2112: Predicted membrane-associated HD superfamily hydrolase [K18682; EC 3.1.-.-]
  LVIS_1391: Predicted hydrolase of the metallo-beta-lactamase superfamily [K12574; EC 3.1.-.-]
  LVIS_1414: mRNA degradation ribonuclease J1/J2, metallo-beta-lactamase superfamily enzyme [K12574; EC 3.1.-.-]
  LVIS_1329: Molecular chaperone [K04043]
  LVIS_0618: Chaperonin GroEL (HSP60 family) [K04077; EC 5.6.1.7]
  LVIS_0703: Polyphosphate kinase [K00937; EC 2.7.4.1]

Name of this pathway: RNA degradation - Levilactobacillus brevis ATCC 367
KEGG pathway lbr03018
Class: Genetic Information Processing > Folding, sorting and degradation

The correct processing, quality control and turnover of cellular RNA molecules are critical to many aspects in the expression of genetic information. In eukaryotes, two major pathways of mRNA decay exist and both pathways are initiated by poly(A) shortening of the mRNA. In the 5' to 3' pathway, this is followed by decapping which then permits the 5' to 3' exonucleolytic degradation of transcripts. In the 3' to 5' pathway, the exosome, a large multisubunit complex, plays a key role. The exosome exists in archaeal cells, too. In bacteria, endoribonuclease E, a key enzyme involved in RNA decay and processing, organizes a protein complex called degradosome. RNase E or R interacts with the phosphate-dependent exoribonuclease polynucleotide phosphorylase, DEAD-box helicases, and additional factors in the RNA-degrading complex.
